Pathway: C5-Branched dibasic acid metabolism - Candidatus Thiodictyon syntrophicum
KEGG pathway tsy00660
Organism: Candidatus Thiodictyon syntrophicum (Prokaryotes > Bacteria > other Gammaproteobacteria > Thiodictyon)
The steps and any description are KEGG's general ones. This genome's genes are matched to them by orthology.
Only part of this genome's gene assignments is listed here.
Class: Metabolism > Carbohydrate metabolism

Isoleucine biosynthesis, pyruvate => 2-oxobutanoate (module M00535, complete in this genome):
(1) Pyruvate => (R)-2-Methylmalate. Acetyl-CoA + Pyruvate + H2O <=> (R)-2-Methylmalate + CoA (R07399, EC 2.3.3.21). Catalysed by (R)-citramalate synthase: THSYN_23550.
(2) (R)-2-Methylmalate <=> 2-Methylmaleate. (R)-2-Methylmalate <=> 2-Methylmaleate + H2O (R03896, EC 4.2.1.35). Catalysed by 3-isopropylmalate/(R)-2-methylmalate dehydratase large subunit: THSYN_10785; 3-isopropylmalate/(R)-2-methylmalate dehydratase small subunit: THSYN_10790.
(3) 2-Methylmaleate <=> D-erythro-3-Methylmalate. 2-Methylmaleate + H2O <=> D-erythro-3-Methylmalate (R03898, EC 4.2.1.35). Catalysed by 3-isopropylmalate/(R)-2-methylmalate dehydratase large subunit: THSYN_10785; 3-isopropylmalate/(R)-2-methylmalate dehydratase small subunit: THSYN_10790.
(4) D-erythro-3-Methylmalate <=> 2-Oxobutanoate. 2-Oxobutanoate + CO2 + NADH + H+ <=> D-erythro-3-Methylmalate + NAD+ (R00994, EC 1.1.1.85). Catalysed by 3-isopropylmalate dehydrogenase: THSYN_10795.

Further reactions:
- Pyruvate => (S)-2-Acetolactate. (S)-2-Acetolactate + CO2 <=> 2 Pyruvate (R00226, EC 2.2.1.6). Catalysed by acetolactate synthase I/II/III large subunit: THSYN_11060, THSYN_25725, THSYN_27935; acetolactate synthase I/III small subunit: THSYN_25720.
- Itaconate <=> Itaconyl-CoA. ATP + Itaconate + CoA <=> ADP + Orthophosphate + Itaconyl-CoA (R02404, EC 6.2.1.5). Catalysed by succinyl-CoA synthetase alpha subunit: THSYN_00880; succinyl-CoA synthetase beta subunit: THSYN_00885.

Modules complete in this genome:
- Isoleucine biosynthesis, pyruvate => 2-oxobutanoate (M00535)
